Pathway: Sulfoquinovose metabolism - Grimontia kaedaensis
KEGG pathway gkd00566
Organism: Grimontia kaedaensis (Prokaryotes > Bacteria > other Gammaproteobacteria > Grimontia)
The steps and any description are KEGG's general ones. This genome's genes are matched to them by orthology.

Reactions:
* 6-Dehydro-D-glucose => D-Glucose. D-Glucose + NADP+ <=> 6-Dehydro-D-glucose + NADPH + H+ (R12997, EC 1.1.1.432). Catalysed by 6-dehydroglucose reductase: K6Q96_18425.
* Links (2S)-2,3-Dihydroxypropane-1-sulfonate and 2-Oxo-3-hydroxypropane-1-sulfonate. (2S)-2,3-Dihydroxypropane-1-sulfonate + NADP+ <=> 2-Oxo-3-hydroxypropane-1-sulfonate + NADPH + H+ (R13574, EC 1.1.1.-). Catalysed by (S)-2,3-Dihydroxypropane-1-sulfonate 2-dehydrogenase: K6Q96_22175.
* Links 2-Oxo-3-hydroxypropane-1-sulfonate and (R)-2,3-Dihydroxypropane-1-sulfonate. 2-Oxo-3-hydroxypropane-1-sulfonate + NADH + H+ <=> (R)-2,3-Dihydroxypropane-1-sulfonate + NAD+ (R13575, EC 1.1.1.-). Catalysed by (R)-2,3-Dihydroxypropane-1-sulfonate 2-dehydrogenase: K6Q96_22180.
* Links (R)-2,3-Dihydroxypropane-1-sulfonate and (2R)-3-Sulfolactate. (R)-2,3-Dihydroxypropane-1-sulfonate + 2 NAD+ + H2O <=> (2R)-3-Sulfolactate + 2 NADH + 2 H+ (R09545, EC 1.1.1.308). Catalysed by sulfopropanediol 3-dehydrogenase: hisD (K6Q96_22170).
* (2R)-3-Sulfolactate <=> 3-Sulfopyruvate. (2R)-3-Sulfolactate + NAD+ <=> 3-Sulfopyruvate + NADH + H+ (R07136, EC 1.1.1.37). Catalysed by malate dehydrogenase: mdh (K6Q96_15095).
* Links (2R)-3-Sulfolactate and 3-Sulfopyruvate. (2R)-3-Sulfolactate + NADP+ <=> 3-Sulfopyruvate + NADPH + H+ (R07137, EC 1.1.1.338). Catalysed by (2R)-3-sulfolactate dehydrogenase (NADP+): K6Q96_17400, K6Q96_22195.
* Links (2R)-3-Sulfolactate and Pyruvate. (2R)-3-Sulfolactate <=> Pyruvate + HSO3- (R07633, EC 4.4.1.24). Catalysed by (2R)-sulfolactate sulfo-lyase subunit alpha: K6Q96_22185; (2R)-sulfolactate sulfo-lyase subunit beta: K6Q96_22190.

Other genes on the map:
* K6Q96_18420: LLM class flavin-dependent oxidoreductase [K26058; EC 1.14.14.181]
